Tricarboxylic acid cycle in Methylobacterium radiodurans

Class: Carbohydrate metabolism. Proteins placed by automatic annotation (unreviewed entries).

Sub-pathway: succinate from succinyl-CoA (ligase route)
Step 1 of 1: succinate--CoA ligase (ADP-forming) (EC 6.2.1.5); succinate--CoA ligase (GDP-forming) (EC 6.2.1.4). Genes: sucD (DK427_01940, A0A2U8VLW1), sucD (DK427_15545, A0A2U8VUP9)
  succinate + ATP + CoA = succinyl-CoA + ADP + phosphate [RHEA:17661]
  GTP + succinate + CoA = succinyl-CoA + GDP + phosphate [RHEA:22120]
Step 1 of 1: succinate--CoA ligase (ADP-forming) (EC 6.2.1.5); succinate--CoA ligase (GDP-forming) (EC 6.2.1.4); malate--CoA ligase (EC 6.2.1.9). Genes: sucC (DK427_01935, A0A2U8VMF2), sucC (DK427_15540, A0A2U8VU50)
  succinate + ATP + CoA = succinyl-CoA + ADP + phosphate [RHEA:17661]
  GTP + succinate + CoA = succinyl-CoA + GDP + phosphate [RHEA:22120]
  (S)-malate + ATP + CoA = (S)-malyl-CoA + ADP + phosphate [RHEA:26193]

Sub-pathway: fumarate from succinate (eukaryal route)
Step 1 of 1: succinate dehydrogenase (EC 1.3.5.1). Genes: DK427_15275 (A0A2U8VT95), DK427_15280 (A0A2U8VUW6), DK427_21055 (A0A2U8VVS2)
  a quinone + succinate = fumarate + a quinol [RHEA:40523]

Sub-pathway: (S)-malate from fumarate
Step 1 of 1: fumarate hydratase (EC 4.2.1.2). Genes: fumC (DK427_03000, A0A2U8VMH7)
  (S)-malate = fumarate + H2O [RHEA:12460]

Sub-pathway: oxaloacetate from (S)-malate (quinone route)
Step 1 of 1: malate dehydrogenase (quinone) (EC 1.1.5.4). Genes: mqo (DK427_19275, A0A2U8VUZ2)
  (S)-malate + a quinone = a quinol + oxaloacetate [RHEA:46012]

Sub-pathway: isocitrate from oxaloacetate
Step 1 of 2: citrate synthase (unknown stereospecificity) (EC 2.3.3.16); citrate (Si)-synthase (EC 2.3.3.1). Genes: gltA (DK427_05615, A0A2U8VNU1)
  oxaloacetate + acetyl-CoA + H2O = citrate + CoA + H(+) [RHEA:16845]
Step 2 of 2: aconitate hydratase (EC 4.2.1.3); 2-methylisocitrate dehydratase (EC 4.2.1.99). Genes: acnA (DK427_18525, A0A2U8VUL6)
  citrate = D-threo-isocitrate [RHEA:10336]
  (2S,3R)-3-hydroxybutane-1,2,3-tricarboxylate = 2-methyl-cis-aconitate + H2O [RHEA:17941]

Not placed at a step:
Other members. Genes: sdhD (DK427_15270, A0A2U8VT34)
